IMP biosynthesis via salvage pathway in Thermoanaerobacter thermocopriae

Class: Purine metabolism. Proteins placed by automatic annotation (unreviewed entries).

Sub-pathway: IMP from hypoxanthine
Step 1 of 1: hypoxanthine phosphoribosyltransferase (EC 2.4.2.8). Genes: Thit_2058 (D3T4Z8)
  IMP + diphosphate = hypoxanthine + 5-phospho-alpha-D-ribose 1-diphosphate [RHEA:17973]
  GMP + diphosphate = guanine + 5-phospho-alpha-D-ribose 1-diphosphate [RHEA:25424]
